Organism: Staphylospora marina SCSIO 07575, genome GCF_003856495.1 (Bacilli); 4 of 10 orthologous groups of one pathway present.

- MetC, Cystathionine gamma-synthase (COG0626; EC 2.5.1.48): EG886_RS02585 (WP_124726674.1, 377 aa), EG886_RS09220 (WP_124727865.1, 342 aa)
  O-succinyl-L-homoserine + L-cysteine = L,L-cystathionine + succinate + H(+)
- MetH1, Methionine synthase I (cobalamin-dependent), methyltransferase domain (COG0646; EC 2.1.1.13): EG886_RS11660 (WP_241154454.1, 600 aa), EG886_RS11665 (WP_124728297.1, 1144 aa)
  (6S)-5-methyl-5,6,7,8-tetrahydrofolate + L-homocysteine = (6S)-5,6,7,8-tetrahydrofolate + L-methionine
- MetH2, Methionine synthase I, cobalamin-binding domain (COG1410; EC 2.1.1.13): EG886_RS11665 (WP_124728297.1, 1144 aa)
  (6S)-5-methyl-5,6,7,8-tetrahydrofolate + L-homocysteine = (6S)-5,6,7,8-tetrahydrofolate + L-methionine
- MetK, S-adenosylmethionine synthetase (COG0192; EC 2.5.1.6): EG886_RS12490 (WP_124728447.1, 399 aa)
  L-methionine + ATP + H2O = S-adenosyl-L-methionine + phosphate + diphosphate
Not found in this genome: ThrA (COG0460), MetA (COG1897), MET2 (COG2021), MET17 (COG2873), MetE (COG0620), MetK2 (COG1812)

Pathway or system: Methionine biosynthesis.
